MapMan bin: 14 > 1 > 3 > 3
Species: Solanum tuberosum
Database: MapMan bin assignment (Mercator4 v7, UniTato)
Identifier: 14.1.3.3
Parent bin: RNA biosynthesis > DNA-dependent RNA polymerase complexes > RNA polymerase III complex

Genes assigned to this bin (1):
- Soltu.DM.12G021080
